Glutathione biosynthesis in Enterobacillus tribolii

Class: Sulfur metabolism. Proteins placed by automatic annotation (unreviewed entries).

Sub-pathway: glutathione from L-cysteine and L-glutamate
Step 1 of 2: glutamate--cysteine ligase (EC 6.3.2.2). Genes: gshA (C8D90_11334, A0A370Q8C0)
  L-cysteine + L-glutamate + ATP = gamma-L-glutamyl-L-cysteine + ADP + phosphate + H(+) [RHEA:13285]
Step 2 of 2: glutathione synthase (EC 6.3.2.3). Genes: gshB (C8D90_102420, A0A370R315)
  gamma-L-glutamyl-L-cysteine + glycine + ATP = glutathione + ADP + phosphate + H(+) [RHEA:13557]
